Transferases: transferring phosphorus-containing groups (EC 2.7) in the metabolic network rhea_DICDI of Dictyostelium discoideum (Social amoeba)

- pyridoxal kinase: ADP + pyridoxal 5'-phosphate + H(+) <=> ATP + pyridoxal [generic compartment 1]. Genes: pykA. EC 2.7.1.35
- pyruvate kinase: ADP + H(+) + phosphoenolpyruvate <=> ATP + pyruvate [generic compartment 1]. Genes: pyk. EC 2.7.1.40
- thymidine kinase: ADP + H(+) + dTMP <=> ATP + thymidine [generic compartment 1]. Genes: thyB. EC 2.7.1.21
- 2-amino-4-hydroxy-6-hydroxymethyldihydropteridine diphosphokinase: AMP + H(+) + (7,8-dihydropterin-6-yl)methyl diphosphate <=> ATP + 6-hydroxymethyl-7,8-dihydropterin [generic compartment 1]. Genes: fol1. EC 2.7.6.3
- mannose-1-phosphate guanylyltransferase: GTP + alpha-D-mannose 1-phosphate + H(+) <=> GDP-alpha-D-mannose + diphosphate [generic compartment 1]. Genes: mpgA. EC 2.7.7.13
- mevalonate kinase: ADP + H(+) + (R)-5-phosphomevalonate <=> (R)-mevalonate + ATP [generic compartment 1]. Genes: mvk. EC 2.7.1.36
- selenide, water dikinase: selenophosphate + AMP + 2 H(+) + phosphate <=> hydrogenselenide + ATP + H2O [generic compartment 1]. Genes: selD. EC 2.7.9.3
- deoxyguanosine kinase: ADP + H(+) + dGMP <=> ATP + 2'-deoxyguanosine [generic compartment 1]. Genes: dgk. EC 2.7.1.113
- [RNA-polymerase]-subunit kinase: [DNA-directed RNA polymerase] + ATP <=> phospho-[DNA-directed RNA polymerase] + ADP [generic compartment 1]. Genes: cdk1 or cdk7 or cdk8. EC 2.7.11.23
- diacylglycerol kinase (ATP): a 1,2-diacyl-sn-glycerol + ATP <=> ADP + a 1,2-diacyl-sn-glycero-3-phosphate [generic compartment 1]. Genes: dgkA. EC 2.7.1.107
- L-tyrosyl-[protein] + ATP <=> rheaG:10137 + ADP [generic compartment 1]. Genes: DDB_G0285463 or dyrk1 or dyrk2 or mekA or pyk3 or splA or splB or yakA or DDB_G0290471 or DDB_G0283397 or zakA or pyk4. EC 2.7.12.1, 2.7.10.2, 2.7.12.2, 2.7.10.1
- polynucleotide adenylyltransferase: RNA(n) + ATP <=> diphosphate + RNA(n)-3'-adenine ribonucleotide [generic compartment 1]. Genes: papA. EC 2.7.7.19
- [myosin heavy-chain] kinase: L-threonyl-[myosin heavy-chain] + ATP <=> O-phospho-L-threonyl-[myosin heavy-chain] + ADP [generic compartment 1]. Genes: mhkA or mhkB or mhkC or mhkD. EC 2.7.11.7
- phosphatidylinositol 3-kinase: ADP + a 1,2-diacyl-sn-glycero-3-phospho-(1D-myo-inositol-3-phosphate) <=> a 1,2-diacyl-sn-glycero-3-phospho-(1D-myo-inositol) + ATP [generic compartment 1]. Genes: pikA or pikB or pikC or pikE. EC 2.7.1.137
- [tau protein] kinase: L-seryl-[tau protein] + ATP <=> O-phospho-L-seryl-[tau protein] + ADP [generic compartment 1]. Genes: glkA or gskA. EC 2.7.11.26
- UDP-N-acetylglucosamine--dolichyl-phosphate N-acetylglucosaminephosphotransferase: UDP-N-acetyl-alpha-D-glucosamine + a di-trans,poly-cis-dolichyl phosphate <=> UMP + an N-acetyl-alpha-D-glucosaminyl-diphospho-di-trans,poly-cis-dolichol [generic compartment 1]. Genes: DDB_G0290751. EC 2.7.8.15
- phosphatidate cytidylyltransferase: CTP + a 1,2-diacyl-sn-glycero-3-phosphate <=> diphosphate + a CDP-1,2-diacyl-sn-glycerol [generic compartment 1]. Genes: cdsA or DDB_G0277049. EC 2.7.7.41
- non-specific serine/threonine protein kinase: O-phospho-L-seryl-[protein] + ADP <=> L-seryl-[protein] + ATP [generic compartment 1]. Genes: dyrk1 or dyrk2 or mekA or pyk3 or yakA or zakA or pyk4 or DDB_G0281331 or snfA or arkA or atg1 or atr1 or aurK or bud32 or cdc7 or cdk10 or cdk11 or cdk1 or cdk5 or cdk7 or cdk8 or clkA or casK or dhkG or drkA or drkB or drkC or drkD or dst1 or dst2 or dst3 or dst4 or erkA or erkB or fhkA or fhkB or fhkC or fhkD or fhkE or fnkA or fnkB or fnkE or fray1 or fray2 or pip5k3 or gbpC or gdt2 or gdt4 or gdt8 or gdt9 or gefX or ifkA or ifkB or ifkC or iksA or ireA or irlA or  ,  or irlC or irlD or irlE or  ,  or pkaC or  ,  or kinX or kinY or pkbA or kxcA or kxcB or DDB_G0287001 or DDB_G0286997 or mkcA or mkcB or mkcC or mkcD or mkcE or mkcF or mkkA or mps1 or mrkA or mrkB or mrkC or ndrA or ndrB or ndrC or ndrD or DDB_G0283927 or nek2 or nek3 or pakA or pakB or pakC or pakD or pakE or pakF or pakG or  ,  or pats1 or pdkA or pdkB or phg2 or pkgB or pkgC or DDB_G0284029 or pkaD or pkgA or plk or dnapkcs or prpf4B or pXi or  ,  or rckA or rio1 or rio2 or roco11 or roco4 or roco5 or roco6 or roco7 or roco8 or roco9 or samkA or samkB or samkC or sepA or shkA or shkB or shkC or shkD or shkE or sky1 or smg1 or  ,  or DDB_G0276527 or lkb1 or DDB_G0279761 or krsB or krsA or svkA or tor or tsuA or vps15 or vwkA or DDB_G0277539 or DDB_G0279405 or DDB_G0278521 or DDB_G0280111 or DDB_G0278665 or DDB_G0278509 or DDB_G0270146 or DDB_G0290621 or DDB_G0283065 or DDB_G0288795 or DDB_G0286841 or DDB_G0272282 or DDB_G0291133 or DDB_G0288147 or DDB_G0282895 or DDB_G0291516 or DDB_G0278845 or DDB_G0290859 or DDB_G0280717 or DDB_G0291664 or DDB_G0291918 or DDB_G0277449 or DDB_G0292350 or DDB_G0282417 or DDB_G0292550 or DDB_G0282777 or DDB_G0283301 or DDB_G0283337 or DDB_G0293958 or  ,  or DDB_G0284251 or DDB_G0284491 or DDB_G0291350 or DDB_G0291842 or DDB_G0276461 or DDB_G0286481 or DDB_G0286627 or DDB_G0277071 or DDB_G0277165 or DDB_G0267566 or DDB_G0277989 or DDB_G0280133 or DDB_G0268078 or DDB_G0278487 or DDB_G0268550 or DDB_G0268642 or DDB_G0286465 or DDB_G0278901 or DDB_G0280557 or DDB_G0293276 or DDB_G0269628 or DDB_G0279719 or DDB_G0280643 or DDB_G0282963 or DDB_G0267686 or DDB_G0272092 or DDB_G0278535 or DDB_G0275165 or DDB_G0271538 or DDB_G0281745 or DDB_G0280461 or DDB_G0271402 or DDB_G0271682 or DDB_G0283821 or DDB_G0267514 or DDB_G0268876 or DDB_G0276181 or DDB_G0272254 or DDB_G0293292. EC 2.7.11.1, 2.7.11.22, 2.7.12.1, 2.7.11.24
- nucleoside-diphosphate kinase: ADP + a ribonucleoside 5'-triphosphate <=> ATP + a ribonucleoside 5'-diphosphate [generic compartment 1]. Genes:  ,  or ndkM or DDB_G0292928. EC 2.7.4.6
- ATP-polyphosphate phosphotransferase: [phosphate](n+1) + ADP <=> [phosphate](n) + ATP [generic compartment 1]. Genes: ppk1. EC 2.7.4.1
- 1-phosphatidylinositol 4-kinase: a 1,2-diacyl-sn-glycero-3-phospho-(1D-myo-inositol 4-phosphate) + ADP <=> a 1,2-diacyl-sn-glycero-3-phospho-(1D-myo-inositol) + ATP [generic compartment 1]. Genes: pikD. EC 2.7.1.67
- nucleoside phosphotransferase: a 2'-deoxyribonucleoside 5'-phosphate + a ribonucleoside <=> a 2'-deoxyribonucleoside + a ribonucleoside 5'-phosphate [generic compartment 1]. Genes: DDB_G0279053. EC 2.7.1.77
- DNA-directed RNA polymerase: RNA(n) + a ribonucleoside 5'-triphosphate <=> diphosphate + RNA(n+1) [generic compartment 1]. Genes: rpa1 or rpa2 or rpb1 or rpb2 or rpc1 or rpc2. EC 2.7.7.6
- [myosin light-chain] kinase: L-seryl-[myosin light chain] + ATP <=> O-phospho-L-seryl-[myosin light chain] + ADP [generic compartment 1]. Genes: mlkA or DDB_G0271550 or DDB_G0282429 or DDB_G0292624 or DDB_G0284661 or DDB_G0279831 or DDB_G0275057. EC 2.7.11.18
- DNA-directed DNA polymerase: diphosphate + DNA(n+1) <=> DNA(n) + a 2'-deoxyribonucleoside 5'-triphosphate [generic compartment 1]. Genes: polD1 or DDB_G0283189 or polA1. EC 2.7.7.7
- molybdopterin-synthase adenylyltransferase: [molybdopterin-synthase sulfur-carrier protein]-C-terminal Gly-Gly-AMP + diphosphate <=> [molybdopterin-synthase sulfur-carrier protein]-C-terminal Gly-Gly + ATP [generic compartment 1]. Genes: mocs3. EC 2.7.7.80
- nucleoside-diphosphate kinase: ADP + a 2'-deoxyribonucleoside 5'-triphosphate <=> ATP + a 2'-deoxyribonucleoside 5'-diphosphate [generic compartment 1]. Genes:  ,  or ndkM or DDB_G0292928. EC 2.7.4.6
- non-specific serine/threonine protein kinase: L-threonyl-[protein] + ATP <=> O-phospho-L-threonyl-[protein] + ADP [generic compartment 1]. Genes: dyrk1 or dyrk2 or mekA or pyk3 or yakA or zakA or pyk4 or DDB_G0281331 or snfA or arkA or atg1 or atr1 or aurK or bud32 or cdc7 or cdk10 or cdk11 or cdk1 or cdk5 or cdk7 or cdk8 or clkA or casK or dhkG or drkA or drkB or drkC or drkD or dst1 or dst2 or dst3 or dst4 or erkA or erkB or fhkA or fhkB or fhkC or fhkD or fhkE or fnkA or fnkB or fnkE or fray1 or fray2 or gbpC or gdt2 or gdt4 or gdt8 or gdt9 or gefX or ifkA or ifkB or ifkC or iksA or ireA or irlA or  ,  or irlC or irlD or irlE or  ,  or pkaC or  ,  or kinX or kinY or pkbA or kxcA or kxcB or DDB_G0287001 or DDB_G0286997 or mkcA or mkcB or mkcC or mkcD or mkcE or mkcF or mkkA or mps1 or mrkA or mrkB or mrkC or ndrA or ndrB or ndrC or ndrD or DDB_G0283927 or nek2 or nek3 or pakA or pakB or pakC or pakD or pakE or pakF or pakG or  ,  or pats1 or pdkA or pdkB or phg2 or pkgB or pkgC or DDB_G0284029 or pkaD or pkgA or plk or dnapkcs or prpf4B or pXi or  ,  or rckA or rio1 or rio2 or roco11 or roco4 or roco5 or roco6 or roco7 or roco8 or roco9 or samkA or samkB or samkC or sepA or shkA or shkB or shkC or shkD or shkE or sky1 or smg1 or  ,  or DDB_G0276527 or lkb1 or DDB_G0279761 or krsB or krsA or svkA or tor or tsuA or vps15 or vwkA or DDB_G0277539 or DDB_G0279405 or DDB_G0278521 or DDB_G0280111 or DDB_G0278665 or DDB_G0278509 or DDB_G0270146 or DDB_G0290621 or DDB_G0283065 or DDB_G0288795 or DDB_G0286841 or DDB_G0272282 or DDB_G0291133 or DDB_G0288147 or DDB_G0282895 or DDB_G0291516 or DDB_G0278845 or DDB_G0290859 or DDB_G0280717 or DDB_G0291664 or DDB_G0291918 or DDB_G0277449 or DDB_G0292350 or DDB_G0282417 or DDB_G0292550 or DDB_G0282777 or DDB_G0283301 or DDB_G0283337 or DDB_G0293958 or  ,  or DDB_G0284251 or DDB_G0284491 or DDB_G0291350 or DDB_G0291842 or DDB_G0276461 or DDB_G0286481 or DDB_G0286627 or DDB_G0277071 or DDB_G0277165 or DDB_G0267566 or DDB_G0277989 or DDB_G0280133 or DDB_G0268078 or DDB_G0278487 or DDB_G0268550 or DDB_G0268642 or DDB_G0286465 or DDB_G0278901 or DDB_G0280557 or DDB_G0293276 or DDB_G0269628 or DDB_G0279719 or DDB_G0280643 or DDB_G0282963 or DDB_G0267686 or DDB_G0272092 or DDB_G0278535 or DDB_G0275165 or DDB_G0271538 or DDB_G0281745 or DDB_G0280461 or DDB_G0271402 or DDB_G0271682 or DDB_G0283821 or DDB_G0267514 or DDB_G0268876 or DDB_G0276181 or DDB_G0272254 or DDB_G0293292. EC 2.7.11.1, 2.7.11.22, 2.7.12.1, 2.7.11.24
- [myosin light-chain] kinase: L-threonyl-[myosin light chain] + ATP <=> O-phospho-L-threonyl-[myosin light chain] + ADP [generic compartment 1]. Genes: mlkA or DDB_G0271550 or DDB_G0282429 or DDB_G0292624 or DDB_G0284661 or DDB_G0279831 or DDB_G0275057. EC 2.7.11.18
- [tau protein] kinase: L-threonyl-[tau protein] + ATP <=> O-phospho-L-threonyl-[tau protein] + ADP [generic compartment 1]. Genes: glkA or gskA. EC 2.7.11.26
- tRNA(His) guanylyltransferase: a 5'-end ribonucleotide-tRNA(His) + GTP + ATP + H2O <=> a 5'-end phospho-guanosine-ribonucleotide-tRNA(His) + 2 diphosphate + AMP [generic compartment 1]. Genes: thg1. EC 2.7.7.79
- guanylate kinase: GMP + ATP <=> GDP + ADP [generic compartment 1]. Genes: gmkA. EC 2.7.4.8
- ethanolamine-phosphate cytidylyltransferase: CDP-ethanolamine + diphosphate <=> CTP + phosphoethanolamine + H(+) [generic compartment 1]. Genes: pctA. EC 2.7.7.14
- UMP/CMP kinase: UDP + ADP <=> UMP + ATP [generic compartment 1]. Genes: pyrK. EC 2.7.4.14
- uridine/cytidine kinase: uridine + ATP <=> ADP + UMP + H(+) [generic compartment 1]. Genes: udkA or udkB or udkC or udkD. EC 2.7.1.48
- 1-phosphatidylinositol-3-phosphate 5-kinase: ADP + a 1,2-diacyl-sn-glycero-3-phospho-(1D-myo-inositol-3,5-bisphosphate) <=> a 1,2-diacyl-sn-glycero-3-phospho-(1D-myo-inositol-3-phosphate) + ATP [generic compartment 1]. Genes: pip5k3. EC 2.7.1.150
- ribose-phosphate diphosphokinase: alpha-D-ribofuranose 5-phosphate + ATP <=> 5-phospho-alpha-D-ribose 1-diphosphate + AMP + 3 H(+) [generic compartment 1]. Genes: prsA or prsB or prsC. EC 2.7.6.1
- CDP-diacylglycerol--glycerol-3-phosphate 1-phosphatidyltransferase: CMP + a 1,2-diacyl-sn-glycero-3-phospho-(1'-sn-glycero-3'-phosphate) <=> a CDP-1,2-diacyl-sn-glycerol + sn-glycerol 3-phosphate [generic compartment 1]. Genes: pgs1. EC 2.7.8.5
- adenosine kinase: ADP + AMP + H(+) <=> adenosine + ATP [generic compartment 1]. Genes: adk. EC 2.7.1.20
- UMP/CMP kinase: CDP + ADP <=> CMP + ATP [generic compartment 1]. Genes: pyrK. EC 2.7.4.14
- phosphoglycerate kinase: (2R)-3-phospho-glyceroyl phosphate + ADP <=> ATP + (2R)-3-phosphoglycerate [generic compartment 1]. Genes: pgkA. EC 2.7.2.3
- glycerol kinase: ADP + sn-glycerol 3-phosphate + H(+) <=> ATP + glycerol [generic compartment 1]. Genes: DDB_G0280371. EC 2.7.1.30
- gluconokinase: ADP + 6-phospho-D-gluconate + H(+) <=> D-gluconate + ATP [generic compartment 1]. Genes: DDB_G0284557. EC 2.7.1.12
- molybdopterin adenylyltransferase: diphosphate + adenylyl-molybdopterin <=> molybdopterin + ATP + H(+) [generic compartment 1]. Genes: gphn. EC 2.7.7.75
- UDP-N-acetylglucosamine diphosphorylase: UTP + N-acetyl-alpha-D-glucosamine 1-phosphate + H(+) <=> diphosphate + UDP-N-acetyl-alpha-D-glucosamine [generic compartment 1]. Genes: uap1. EC 2.7.7.23
- sphingosine kinase: ADP + a sphingoid 1-phosphate <=> a sphingoid base + ATP [generic compartment 1]. Genes: sgkA or sgkB. EC 2.7.1.91
- 6-phosphofructokinase: beta-D-fructose 6-phosphate + ATP <=> ADP + beta-D-fructose 1,6-bisphosphate + H(+) [generic compartment 1]. Genes: pfkA. EC 2.7.1.11
- triokinase: ADP + D-glyceraldehyde 3-phosphate + H(+) <=> ATP + D-glyceraldehyde [generic compartment 1]. Genes: dhak. EC 2.7.1.28
- UTP--glucose-1-phosphate uridylyltransferase: UTP + alpha-D-glucose 1-phosphate + H(+) <=> diphosphate + UDP-alpha-D-glucose [generic compartment 1]. Genes: uppA or ugpB. EC 2.7.7.9
- ribokinase: ADP + alpha-D-ribofuranose 5-phosphate <=> D-ribose + ATP + H(+) [generic compartment 1]. Genes: rbsk. EC 2.7.1.15
- N-acetylglucosamine kinase: ADP + N-acetyl-beta-D-glucosamine 6-phosphate + H(+) <=> N-acetyl-D-glucosamine + ATP [generic compartment 1]. Genes: DDB_G0284433. EC 2.7.1.59
- uridine/cytidine kinase: CMP + ADP + H(+) <=> cytidine + ATP [generic compartment 1]. Genes: udkA or udkB or udkC or udkD. EC 2.7.1.48
- galactokinase: ADP + alpha-D-galactose 1-phosphate + H(+) <=> alpha-D-galactose + ATP [generic compartment 1]. Genes: galK. EC 2.7.1.6
- acetylglutamate kinase: ADP + N-acetyl-L-glutamyl 5-phosphate <=> ATP + N-acetyl-L-glutamate [generic compartment 1]. Genes: argC. EC 2.7.2.8
- adenylate kinase: 2 ADP <=> AMP + ATP [generic compartment 1]. Genes: DDB_G0278493 or adkA or adkB. EC 2.7.4.3
- UMP/CMP kinase: ADP + dCDP <=> ATP + dCMP [generic compartment 1]. Genes: pyrK. EC 2.7.4.14
- deoxyadenosine kinase: ADP + H(+) + dAMP <=> ATP + 2'-deoxyadenosine [generic compartment 1]. Genes: dak. EC 2.7.1.76
- glycerone kinase: ADP + H(+) + dihydroxyacetone phosphate <=> ATP + dihydroxyacetone [generic compartment 1]. Genes: dhak. EC 2.7.1.29
- dTMP kinase: ADP + dTDP <=> ATP + dTMP [generic compartment 1]. Genes: dtymk. EC 2.7.4.9
- ethanolamine kinase: ADP + phosphoethanolamine + H(+) <=> ATP + ethanolamine [generic compartment 1]. Genes: etnkA or etnkB. EC 2.7.1.82
